Isopentenyl diphosphate biosynthesis via DXP pathway in Bombella intestini

Class: Isoprenoid biosynthesis. Proteins placed by automatic annotation (unreviewed entries).

Sub-pathway: isopentenyl diphosphate from 1-deoxy-D-xylulose 5-phosphate
Step 1 of 6: 1-deoxy-D-xylulose-5-phosphate reductoisomerase (EC 1.1.1.267). Genes: dxr (AL01_00050, A0A1S8GQV7)
  2-C-methyl-D-erythritol 4-phosphate + NADP(+) = 1-deoxy-D-xylulose 5-phosphate + NADPH + H(+) [RHEA:13717]
Step 3 of 6: 4-(cytidine 5'-diphospho)-2-C-methyl-D-erythritol kinase (EC 2.7.1.148). Genes: ispE (AL01_04305, A0A1S8GQH9)
  4-CDP-2-C-methyl-D-erythritol + ATP = 4-CDP-2-C-methyl-D-erythritol 2-phosphate + ADP + H(+) [RHEA:18437]
Step 4 of 6: 2-C-methyl-D-erythritol 2,4-cyclodiphosphate synthase (EC 4.6.1.12); 2-C-methyl-D-erythritol 4-phosphate cytidylyltransferase (EC 2.7.7.60). Genes: ispDF (AL01_05940, A0A1S8GPJ2)
  4-CDP-2-C-methyl-D-erythritol 2-phosphate = 2-C-methyl-D-erythritol 2,4-cyclic diphosphate + CMP [RHEA:23864]
  2-C-methyl-D-erythritol 4-phosphate + CTP + H(+) = 4-CDP-2-C-methyl-D-erythritol + diphosphate [RHEA:13429]
Step 5 of 6: (E)-4-hydroxy-3-methylbut-2-enyl-diphosphate synthase (flavodoxin) (EC 1.17.7.3). Genes: ispG (AL01_02355, A0A1S8GRZ0)
  (2E)-4-hydroxy-3-methylbut-2-enyl diphosphate + oxidized [flavodoxin] + H2O + 2 H(+) = 2-C-methyl-D-erythritol 2,4-cyclic diphosphate + reduced [flavodoxin] [RHEA:43604]
Step 6 of 6: 4-hydroxy-3-methylbut-2-enyl diphosphate reductase (EC 1.17.7.4). Genes: ispH (AL01_02975, A0A1S8GSU5)
  isopentenyl diphosphate + 2 oxidized [2Fe-2S]-[ferredoxin] + H2O = (2E)-4-hydroxy-3-methylbut-2-enyl diphosphate + 2 reduced [2Fe-2S]-[ferredoxin] + 2 H(+) [RHEA:24488]
  dimethylallyl diphosphate + 2 oxidized [2Fe-2S]-[ferredoxin] + H2O = (2E)-4-hydroxy-3-methylbut-2-enyl diphosphate + 2 reduced [2Fe-2S]-[ferredoxin] + 2 H(+) [RHEA:24825]
